MAP2K5
Organism: Homo sapiens
Modification: phosphorylation
Evidence: text mining, prediction, high-throughput screens or automatic expansion of pathway diagrams; not curated as such by hand; the effect may be indirect
Protein name: Dual specificity mitogen-activated protein kinase kinase 5

Proteins and sites reported downstream:
1. MAPK7: Ser496 [REACH; PMID 30132833]; Thr733 [REACH; PMID 30132833]
2. PRKDC: Ser2056 [REACH; PMID 31980741]; Thr2609 [REACH; PMID 31980741]
3. PTK2: Tyr861 [REACH; PMID 19605361]; Tyr925 [REACH; PMID 19605361]